Smc3
Organism: Rattus norvegicus (translated from human by orthology)
Identifier: F1LQB2

Regulation collected from pathway and interaction resources:
1. A6J4J4 activates Smc3 [ACSN, HPRD, NetworKIN, PhosphoSite, REACH, SIGNOR, SPIKE, Sparser, iPTMnet, phosphoELM; PMID 11877377, 12607003, 15459660, 15964794, 16163361, 17303408, 23847781, 17570479, 20501661, 18442975, 19906707, 22369641, 30487431, 17525332]
2. Atr acts on Smc3 [ACSN, SPIKE; PMID 11877377, 15459660, 15798197, 17102137, 17116885, 17296725, 17384638, 17582221, 18677104, 19282663, 19622404, 19793801, 17478428]
3. Espl1 activates (majority of sources) or inhibits Smc3 [ACSN, Wang; PMID 12297314, 17604273, 19342897, 19758559, 20144767]
4. Cdca5 activates Smc3 [HINT, SPIKE, Wang; PMID 15837422, 17349791, 21111234, 26496610]
5. Csnk2a1 (Casein kinase II subunit alpha) acts on Smc3 [HPRD, PhosphoSite, SIGNOR, iPTMnet, phosphoELM; PMID 18442975]
6. Csnk2a2 acts on Smc3 [HPRD, PhosphoSite, SIGNOR, iPTMnet, phosphoELM; PMID 18442975]
7. Nek6 (Serine/threonine-protein kinase Nek6) activates Smc3 [PhosphoNetworks, SPIKE, Wang; PMID 17353931]
8. Signalling regulators without a cited paper, each activates Smc3: Cebpz, Ddit3 [KEGG]; Plk1, Prkaca, Prkca [Wang]; Tgfbr2 [PhosphoNetworks, Wang]
9. Signalling regulators without a cited paper, each inhibits Smc3: Ephb2, Mcl1 [KEGG]; Nfkb1 [Wang]
10. Signalling regulators without a cited paper, each activates (majority of sources) or inhibits Smc3: Mapk1 [KEGG, Wang]
11. Ctnnb1 induces transcription of Smc3 [Pavlidis2021, TFactS; PMID 12651860]
12. Tcf7l2 induces transcription of Smc3 [NTNU.Curated, TFactS; PMID 12651860]
13. Binding partners, no direction known: A0A8I5ZRU1 [SPIKE; PMID 20562859]; A6HTD3 [HPRD, Wang; PMID 11564881, 12759374, 15125634]; A6JKW4 [SPIKE; PMID 20562859]; A6K6Z2 [KEGG]; A6KLB2 [HINT, HPRD, IntAct, SPIKE, Wang; PMID 11076961, 17112726, 17113138, 17349791, 18832153, 21111234, 22885700, 23242214, 26496610, 32409525, 35271311, 37536339, 9789013, 30021884, 17145710]; Apc [SPIKE; PMID 20936779]; Becn1 [SPIKE; PMID 20562859]; Fez1 [HPRD, Lit-BM-17; PMID 16484223]; Fos [KEGG]; Foxo6 [KEGG]; Jun [KEGG]; Kifap3 [HPRD, Lit-BM-17, SPIKE; PMID 9506951, 16713569]; Mcmbp [HINT, InnateDB, IntAct; PMID 22540012, 24299456]; Nrbf2l1 [SPIKE; PMID 20562859]; Pds5a [BioGRID, HINT, IntAct; PMID 19906707, 15855230, 17113138, 17349791]; Pds5b [HINT, IntAct; PMID 15855230, 17113138, 17349791, 22293751]; Rad21 [DIP, HINT, IntAct, SPIKE, Wang; PMID 16802858, 22885700, 15855230, 17112726, 17113138, 17349791, 18235444, 20818333, 26496610, 32409525, 33961781, 35271311, 37536339, 17145710]; Stag1 [HINT, IntAct, SPIKE, Wang; PMID 15855230, 17112726, 17113138, 17349791, 17962804, 22885700, 26496610, 29867216, 35271311, 17145710]; Stag2 [HINT, IntAct, SPIKE, Wang; PMID 15737063, 15855230, 17113138, 17349791, 17962804, 18235444, 19629043, 22885700, 26496610, 29263825, 29867216, 35271311, 17145710]; Wapl [HINT, SPIKE; PMID 17112726, 17113138, 17349791, 26496610, 17145710]